# Nucleocytoplasmic transport - Bremia lactucae (lettuce downy mildew)
KEGG pathway blac03013
Organism: Bremia lactucae (lettuce downy mildew) (Eukaryotes > Protists > Stramenopiles > Oomycetes)
Projected from a reference pathway through KEGG orthologs, so not all of it need apply to this organism.
Only part of this genome's gene assignments is listed here.
Class: Genetic Information Processing > Translation

Genes:
- CCR75_004214 (94347972): 60S ribosomal export protein NMD3 [K07562]
- CCR75_008280 (94352005): GTP-binding nuclear protein Ran [K07936]
- CCR75_002236 (94346005): ubiquitin-conjugating enzyme E2 I [K10577]
- CCR75_007339 (94351071): ATP-dependent RNA helicase UAP56/SUB2 [K12812; EC 5.6.2.7]
- CCR75_005866 (94349611): RNA-binding protein 8A [K12876]
- CCR75_000071 (94343850): protein mago nashi [K12877]
- CCR75_008793 (94352513): THO complex subunit 3 [K12880]
- CCR75_002823 (94346591): nuclear cap-binding protein subunit 1 [K12882]
- CCR75_003055 (94346823): nuclear cap-binding protein subunit 2 [K12883]
- CCR75_002499 (94346267): ATP-dependent RNA helicase [K13025; EC 5.6.2.7]
- CCR75_002110 (94345881): protein transport protein SEC13 [K14004]
- CCR75_006833 (94350571): protein transport protein SEC13 [K14004]
- CCR75_006840 (94350578): protein transport protein SEC13 [K14004]
- CCR75_008403 (94352126): exportin-T [K14288]
- CCR75_004373 (94348130): exportin-1 [K14290]
- CCR75_003604 (94347369): importin subunit beta-1 [K14293]
- CCR75_006296 (94350037): mRNA export factor [K14298]
- CCR75_002809 (94346577): nucleoporin SEH1 [K14299]
- CCR75_007214 (94350948): nuclear pore complex protein Nup93 [K14309]
- CCR75_007673 (94351402): nuclear pore complex protein Nup155 [K14312]
- CCR75_003419 (94347185): importin subunit alpha-6/7 [K15042]
- CCR75_003636 (94347401): importin subunit alpha-6/7 [K15042]
- CCR75_000629 (94344406): exportin-2 (importin alpha re-exporter) [K18423]
- CCR75_000536 (94344314): exportin-7 [K18460]
- CCR75_001445 (94345219): ATP-dependent RNA helicase DDX19/DBP5 [K18655; EC 5.6.2.7]
- CCR75_007899 (94351626): transportin-1 [K18752]
- CCR75_000657 (94344434): importin-4 [K20221]
- CCR75_000660 (94344437): importin-4 [K20221]
- CCR75_009726 (94353436): importin-4 [K20221]
- CCR75_008975 (94352693): importin-5 [K20222]
- CCR75_000796 (94344573): importin-7 [K20223]
